One subsystem of Psychrobacter_glaciei_A27_bc71_testmultiplegenomes (TheMEMOLab/SalmonMicrobialGenomeAtlas_SMGA), a genome-scale metabolic model of Psychrobacter glaciei: 12 reactions and 11 genes.

- 5-Aminopentanamide + H2O => 5-Aminopentanoate + Ammonium in the cytosol. 5-Aminopentanamide amidohydrolase (EC 3.5.1.30), encoded by Psychrobacter_glaciei_A27_bc71__testmultiplegenomes.RAST.CDS.1392.
- L-Aspartate 4-semialdehyde + Pyruvate => 2,3-Dihydrodipicolinate + 2 H2O + H+ in the cytosol. dihydrodipicolinate synthase, encoded by Psychrobacter_glaciei_A27_bc71__testmultiplegenomes.RAST.CDS.374 or Psychrobacter_glaciei_A27_bc71__testmultiplegenomes.RAST.CDS.1578.
- 2,3-Dihydrodipicolinate + H+ + NADPH => NADP+ + 2,3,4,5-Tetrahydrodipicolinate in the cytosol. dihydrodipicolinate reductase (NADPH) (EC 1.3.1.26), encoded by Psychrobacter_glaciei_A27_bc71__testmultiplegenomes.RAST.CDS.207.
- NAD+ + 2,3,4,5-Tetrahydrodipicolinate <=> 2,3-Dihydrodipicolinate + H+ + NADH in the cytosol. 2,3,4,5-Tetrahydrodipicolinate:NAD+ oxidoreductase, encoded by Psychrobacter_glaciei_A27_bc71__testmultiplegenomes.RAST.CDS.207.
- H2O + Succinyl-CoA + 2,3,4,5-Tetrahydrodipicolinate => CoA + N-Succinyl-2-L-amino-6-oxoheptanedioate in the cytosol. tetrahydrodipicolinate succinylase (EC 2.3.1.117), encoded by Psychrobacter_glaciei_A27_bc71__testmultiplegenomes.RAST.CDS.1210.
- 2-Oxoglutarate + N-Succinyl-LL-2,6-diaminoheptanedioate <=> L-glutamate + N-Succinyl-2-L-amino-6-oxoheptanedioate in the cytosol. succinyldiaminopimelate transaminase (EC 2.6.1.17), encoded by Psychrobacter_glaciei_A27_bc71__testmultiplegenomes.RAST.CDS.744.
- L-2-Amino-6-oxopimelate => H2O + H+ + 2,3,4,5-Tetrahydrodipicolinate in the cytosol. L-2-Amino-6-oxopimelate conversion to 2,3,4,5-Tetrahydrodipicolinate (spontaneous), no gene assigned.
- L-pipecolic acid + O2 => Hydrogen peroxide + H+ + 1-piperideine-6-carboxylate in the cytosol. L-pipecolate oxidase (1.5.3.7), encoded by Psychrobacter_glaciei_A27_bc71__testmultiplegenomes.RAST.CDS.2157.
- H2O + N-Succinyl-LL-2,6-diaminoheptanedioate => LL-2,6-Diaminoheptanedioate + Succinate in the cytosol. succinyl-diaminopimelate desuccinylase (EC 3.5.1.18), encoded by Psychrobacter_glaciei_A27_bc71__testmultiplegenomes.RAST.CDS.927.
- LL-2,6-Diaminoheptanedioate <=> meso-2,6-Diaminoheptanedioate in the cytosol. diaminopimelate epimerase (EC 5.1.1.7), encoded by Psychrobacter_glaciei_A27_bc71__testmultiplegenomes.RAST.CDS.469.
- meso-2,6-Diaminoheptanedioate + H+ => CO2 + L-lysine in the cytosol. diaminopimelate decarboxylase (EC 4.1.1.20), encoded by Psychrobacter_glaciei_A27_bc71__testmultiplegenomes.RAST.CDS.468.
- L-lysine <=> (3S)-3,6-Diaminohexanoate in the cytosol. Lysine 2,3-aminomutase (EC 5.4.3.2), encoded by Psychrobacter_glaciei_A27_bc71__testmultiplegenomes.RAST.CDS.2553.

Subsystem: Lysine metabolism